the Wnt/calcium signaling pathway
Rattus rattus, Rat Genome Database Pathway Ontology annotations

A Wnt mediated pathway that is involved in the regulation of cell-cell adhesion and motility.

Identifier: PW:0000199
Parent terms: is a Wnt signaling, non-canonical pathway
Evidence codes: ISO sequence orthology

Genes annotated directly (1):
- Wnt11 (Wnt family member 11): ISO PMID:15084607
